Ubiquinone biosynthesis in Legionella beliardensis

Class: Cofactor biosynthesis. Proteins placed by automatic annotation (unreviewed entries).

Member: 4-hydroxybenzoate polyprenyltransferase (EC 2.5.1.39). Genes: ubiA (NCTC13315_01470, A0A378I2P0)
  all-trans-octaprenyl diphosphate + 4-hydroxybenzoate = 4-hydroxy-3-(all-trans-octaprenyl)benzoate + diphosphate [RHEA:27782]
Member: 2-methoxy-6-polyprenyl-1,4-benzoquinol methylase (EC 2.1.1.201); demethylmenaquinone methyltransferase (EC 2.1.1.163). Genes: ubiE_2 (NCTC13315_00075, A0A378HXG5)
  a 2-methoxy-6-(all-trans-polyprenyl)benzene-1,4-diol + S-adenosyl-L-methionine = a 5-methoxy-2-methyl-3-(all-trans-polyprenyl)benzene-1,4-diol + S-adenosyl-L-homocysteine + H(+) [RHEA:28286]
  a 2-demethylmenaquinol + S-adenosyl-L-methionine = a menaquinol + S-adenosyl-L-homocysteine + H(+) [RHEA:42640]
Member: 3-demethylubiquinol 3-O-methyltransferase (EC 2.1.1.64); 2-polyprenyl-6-hydroxyphenol methylase (EC 2.1.1.222). Genes: ubiG_1 (NCTC13315_00849, A0A378I0S9)
  a 3-demethylubiquinol + S-adenosyl-L-methionine = a ubiquinol + S-adenosyl-L-homocysteine + H(+) [RHEA:44380]
  a 3-(all-trans-polyprenyl)benzene-1,2-diol + S-adenosyl-L-methionine = a 2-methoxy-6-(all-trans-polyprenyl)phenol + S-adenosyl-L-homocysteine + H(+) [RHEA:31411]
Member: 3-demethoxyubiquinol 3-hydroxylase (EC 1.14.99.60). Genes: coq7 (NCTC13315_02703, A0A378I4M2)
  a 5-methoxy-2-methyl-3-(all-trans-polyprenyl)benzene-1,4-diol + AH2 + O2 = a 3-demethylubiquinol + A + H2O [RHEA:50908]
Other members. Genes: ubiH_2 (NCTC13315_00022, A0A378HX72), ubiH_1 (NCTC13315_00021, A0A378HX83), ubiJ (NCTC13315_00074, A0A378HXB8), aarF (NCTC13315_00073, A0A378HXD4), yqiC (NCTC13315_00658, A0A378I6Q2)
